CO2 fixation into oxaloacetate (anaplerotic)

Organism: Arabidopsis halleri
Source: AhalleriCyc enzyme list, placed on PMN pathways by enzyme name (computationally predicted pathway/genome database)

Reactions in order:
1. CO2 + H2O <=> hydrogen carbonate + H+ (EC 4.2.1.1; RXN0-5224)
   no enzyme is linked to this step in the database
2. phosphoenolpyruvate + hydrogen carbonate => phosphate + oxaloacetate (EC 4.1.1.31; PEPCARBOX-RXN)
   enzyme: phosphoenolpyruvate carboxylase, encoded by Ah2G18920, Ah1G29920, Ah4G31250, Ah3G17670, Ah1G52440

Genes (5): Ah2G18920, Ah1G29920, Ah4G31250, Ah3G17670, Ah1G52440

Identifier: PWYQT-4429
Synonyms: CO2 fixation into oxaloacetic acid (anaplerotic)
Pathway class: CO2 Fixation
Evidence in the reference record: experimental
References: PMID 12913167

Summary (from the reference record of this pathway):
This anapleurotic pathway replenishes the intermediates of the TCA cycle II (plants and fungi). Whereas in the leaves of C4 and CAM plants, the phosphoenolpyruvate carboxylase catalyzes the primary fixation of atmospheric CO2, in most non-photosynthetic tissues and in the leaves of C3 plants, it is the major anapleurotic enzyme for the replenishement of intermediates of the TCA cycle via oxaloacetate. A number of genes have been identified in Arabidopsis thaliana that are predicted to encore phosphoenolpyruvate carboxylases [PMID 16283377]. However, to date, none of their gene products have been confirmed to catalyze the predicted activity.
